Glyoxylate cycle in Burkholderia mallei ATCC 23344

Class: Carbohydrate metabolism. Proteins placed by automatic annotation (unreviewed entries).

Sub-pathway: (S)-malate from isocitrate
Step 2 of 2: malate synthase (EC 2.3.3.9). Genes: aceB (BMA1590, A0A0H2WG51)
  glyoxylate + acetyl-CoA + H2O = (S)-malate + CoA + H(+) [RHEA:18181]
